# RNA processing > RNA modification

Organism: Chenopodium quinoa
Source: MapMan bin assignment (PLAZA 5.0)

RNA processing > RNA modification > adenosine deamination (9):
LOC110720436, AUR62005177, LOC110685310, LOC110702166, LOC110685344, LOC110714656, AUR62015080, AUR62017542, LOC110721610

RNA processing > RNA modification > histidine-tRNA maturation (4):
- LOC110706826 (tRNA(His) guanylyltransferase 1-like)
- AUR62014746
- LOC110682550 (tRNA(His) guanylyltransferase 1-like)
- AUR62010269

RNA processing > RNA modification > tRNA-derived fragment biogenesis (22):
- AUR62005802
- AUR62008054
- AUR62032784
- AUR62032785
- AUR62032791
- AUR62034271
- LOC110706286 (ribonuclease 1-like)
- LOC110706287 (ribonuclease 1-like)
- LOC110706288 (ribonuclease 1-like)
- LOC110706289 (ribonuclease 1-like)
- LOC110706301 (ribonuclease 1-like)
- LOC110706317 (ribonuclease 1-like)
- LOC110707377 (ribonuclease 1-like)
- LOC110707386 (ribonuclease 1-like)
- LOC110707396 (ribonuclease 1-like)
- LOC110707403 (ribonuclease 1-like)
- LOC110712596 (ribonuclease 1-like)
- LOC110712604 (ribonuclease 1-like)
- LOC110712613 (ribonuclease 1-like)
- LOC110714440 (ribonuclease 1-like)
- LOC110714460 (ribonuclease 1-like)
- LOC110727504 (ribonuclease 2-like)

RNA processing > RNA modification > N6-threonylcarbamoylation (20):
- LOC110724088 (probable tRNA N6-adenosine threonylcarbamoyltransferase)
- LOC110726686 (yrdC domain-containing protein, mitochondrial-like)
- AUR62012543
- AUR62033746
- LOC110684444 (yrdC domain-containing protein, mitochondrial-like)
- LOC110714458 (probable tRNA N6-adenosine threonylcarbamoyltransferase, mitochondrial)
- LOC110721079 (uncharacterized LOC110721079)
- AUR62030962
- AUR62032312
- AUR62025959
- LOC110681930 (uncharacterized protein YciO-like)
- LOC110721446 (probable tRNA N6-adenosine threonylcarbamoyltransferase, mitochondrial)
- LOC110688001 (yrdC domain-containing protein, mitochondrial-like)
- LOC110698573 (probable tRNA N6-adenosine threonylcarbamoyltransferase)
- LOC110700392 (probable tRNA N6-adenosine threonylcarbamoyltransferase)
- AUR62017828
- AUR62039980
- AUR62029937
- AUR62019413
- LOC110728541 (uncharacterized LOC110728541)

RNA processing > RNA modification > pseudouridylation (29):
- AUR62004921
- AUR62005281
- AUR62010313
- AUR62013839
- AUR62020760
- AUR62027952
- AUR62028415
- AUR62029555
- AUR62029962
- AUR62034819
- AUR62036228
- AUR62036707
- AUR62036767
- AUR62039074
- LOC110683775 (tRNA pseudouridine synthase A-like)
- LOC110684206 (putative tRNA pseudouridine synthase)
- LOC110687948 (RNA pseudouridine synthase 3, mitochondrial-like)
- LOC110696455 (tRNA pseudouridine(38/39) synthase-like)
- LOC110704010 (uncharacterized LOC110704010)
- LOC110704188 (tRNA pseudouridine(38/39) synthase-like)
- LOC110709808 (tRNA pseudouridine synthase A, mitochondrial-like)
- LOC110710277 (tRNA pseudouridine synthase A-like)
- LOC110717891 (tRNA pseudouridine synthase A 1-like)
- LOC110721673 (RNA pseudouridine synthase 2, chloroplastic-like)
- LOC110724653 (tRNA pseudouridine synthase A, mitochondrial-like)
- LOC110726761 (RNA pseudouridine synthase 3, mitochondrial-like)
- LOC110736765 (RNA pseudouridine synthase 1-like)
- LOC110737117 (pseudouridylate synthase 7 homolog)
- LOC110739086 (tRNA pseudouridine synthase A-like)

RNA processing > RNA modification > dihydrouridylation (9):
- LOC110682340 (tRNA-dihydrouridine(16/17) synthase [NAD(P)(+)]-like)
- AUR62010367
- LOC110705687 (tRNA-dihydrouridine(20/20a) synthase-like)
- AUR62032872
- AUR62023075
- LOC110724911 (tRNA-dihydrouridine(20/20a) synthase-like)
- LOC110705201 (tRNA-dihydrouridine(47) synthase [NAD(P)(+)]-like)
- AUR62038236
- LOC110713398 (tRNA-dihydrouridine(20) synthase [NAD(P)+]-like)

RNA processing > RNA modification > thiolation (9):
AUR62024451, AUR62015838, AUR62036771, AUR62041338, AUR62013834, LOC110690297, LOC110707286, LOC110722399, LOC110720918

RNA processing > RNA modification > methylthiolation (2):
- LOC110713959 (threonylcarbamoyladenosine tRNA methylthiotransferase-like)
- LOC110731614 (threonylcarbamoyladenosine tRNA methylthiotransferase-like)

RNA processing > RNA modification > tRNA methylation (47):
- AUR62004780
- AUR62007184
- AUR62007801
- AUR62011030
- AUR62018819
- AUR62022292
- AUR62022337
- AUR62023166
- AUR62023705
- AUR62032326
- AUR62033403
- AUR62033704
- AUR62034063
- AUR62034394
- AUR62036356
- AUR62036786
- AUR62038524
- AUR62039627
- LOC110681800 (tRNA (guanine(10)-N2)-methyltransferase homolog)
- LOC110682734 (alkylated DNA repair protein alkB homolog 8-like)
- LOC110683053 (tRNA:m(4)X modification enzyme TRM13 homolog)
- LOC110684491 (tRNA (guanine(37)-N1)-methyltransferase 1-like)
- LOC110685996 (tRNA (adenine(58)-N(1))-methyltransferase non-catalytic subunit trm6-like)
- LOC110692707 (tRNA (cytosine(34)-C(5))-methyltransferase-like)
- LOC110693179 (tRNA (guanine(37)-N1)-methyltransferase 1-like)
- LOC110699562 (uncharacterized RNA methyltransferase CT0009-like)
- LOC110700157 (tRNA:m(4)X modification enzyme TRM13 homolog)
- LOC110705411 (uncharacterized LOC110705411)
- LOC110705782 (probable tRNA (guanine(26)-N(2))-dimethyltransferase 1)
- LOC110706582 (multifunctional methyltransferase subunit TRM112-like protein At1g22270)
- LOC110711829 (zinc finger CCCH domain-containing protein 24-like)
- LOC110713124 (tRNA (guanine(9)-N1)-methyltransferase-like)
- LOC110717355 (tRNA (adenine(58)-N(1))-methyltransferase catalytic subunit TRMT61A-like)
- LOC110717379 (putative tRNA (cytidine(32)/guanosine(34)-2'-O)-methyltransferase)
- LOC110720564 (tRNA (adenine(58)-N(1))-methyltransferase non-catalytic subunit trm6-like)
- LOC110723427 (tRNA (cytosine(34)-C(5))-methyltransferase-like)
- LOC110727474 (tRNA (guanine-N(7)-)-methyltransferase non-catalytic subunit wdr4-like)
- LOC110728392 (uncharacterized LOC110728392)
- LOC110730295 (uncharacterized LOC110730295)
- LOC110730411 (thyroid adenoma-associated protein homolog)
- LOC110732417 (uncharacterized LOC110732417)
- LOC110732958 (uncharacterized LOC110732958)
- LOC110732962 (tRNA:m(4)X modification enzyme TRM13 homolog)
- LOC110733831 (multifunctional methyltransferase subunit TRM112-like protein At1g22270)
- LOC110734215 (uncharacterized LOC110734215)
- LOC110734221 (tRNA:m(4)X modification enzyme TRM13 homolog)
- LOC110738636 (putative tRNA (cytidine(32)/guanosine(34)-2'-O)-methyltransferase)

RNA processing > RNA modification > mRNA methylation (28):
- LOC110710481 (YTH domain-containing family protein 2-like)
- LOC110734350 (E3 ubiquitin-protein ligase Hakai-like)
- LOC110707533 (uncharacterized LOC110707533)
- LOC110721779 (YTH domain-containing family protein 2-like)
- LOC110713464 (uncharacterized LOC110713464)
- AUR62030004
- LOC110694950 (uncharacterized LOC110694950)
- AUR62029932
- AUR62044439
- LOC110722755 (N6-adenosine-methyltransferase MT-A70-like)
- LOC110693840 (methyltransferase-like protein 1)
- LOC110733109 (E3 ubiquitin-protein ligase Hakai-like)
- LOC110683759 (YTH domain-containing family protein 2-like)
- AUR62028748
- LOC110732287 (N6-adenosine-methyltransferase MT-A70-like)
- LOC110716948 (uncharacterized LOC110716948)
- LOC110682894 (uncharacterized LOC110682894)
- AUR62012674
- LOC110729618 (methyltransferase-like protein 1)
- LOC110696260 (uncharacterized LOC110696260)
- AUR62002582
- AUR62008171
- AUR62021982
- LOC110738862 (RNA demethylase ALKBH5-like)
- LOC110728242 (uncharacterized LOC110728242)
- LOC110686836 (uncharacterized LOC110686836)
- LOC110704764 (uncharacterized LOC110704764)
- LOC110688153 (YTH domain-containing family protein 2-like)

RNA processing > RNA modification > acetylation (3):
LOC110692661 AUR62039846 LOC110736265

Identifier: 16.5
Parent bin: RNA processing
Child terms with annotated genes: RNA processing > RNA modification > adenosine deamination (9); RNA processing > RNA modification > histidine-tRNA maturation (4); RNA processing > RNA modification > tRNA-derived fragment biogenesis (22); RNA processing > RNA modification > N6-threonylcarbamoylation (20); RNA processing > RNA modification > pseudouridylation (29); RNA processing > RNA modification > dihydrouridylation (9); RNA processing > RNA modification > thiolation (9); RNA processing > RNA modification > methylthiolation (2); RNA processing > RNA modification > tRNA methylation (47); RNA processing > RNA modification > mRNA methylation (28); RNA processing > RNA modification > acetylation (3)
